Glyma.20G175500 targets
Glycine max, PlantRegMap

Method: promoter scan with the factor's binding motif, no further support

Genes with the motif in their promoter (735):
Glyma.12G065100, Glyma.13G236800, Glyma.02G046700, Glyma.07G259800, Glyma.06G168000, Glyma.11G050400, Glyma.08G306800, Glyma.03G218000, Glyma.06G054600, Glyma.05G034600, Glyma.19G164800, Glyma.02G125600, Glyma.15G029000, Glyma.14G188100, Glyma.04G036000, Glyma.20G102700, Glyma.03G233100, Glyma.03G121600, Glyma.07G139200, Glyma.11G043000, Glyma.13G305100, Glyma.18G220500, Glyma.15G074000, Glyma.17G033200, Glyma.02G299000,
Glyma.10G180200, Glyma.19G195000, Glyma.20G118300, Glyma.10G292600, Glyma.08G341300, Glyma.05G026400, Glyma.10G271800, Glyma.02G039200, Glyma.17G146500, Glyma.01G122600, Glyma.08G084800, Glyma.11G152300, Glyma.01G156500, Glyma.09G155300, Glyma.05G067200, Glyma.12G048600, Glyma.06G274100, Glyma.08G249000, Glyma.06G099900, Glyma.13G169200, Glyma.03G013700, Glyma.19G197400, Glyma.10G163700, Glyma.06G182200, Glyma.07G125700,
Glyma.10G028000, Glyma.17G063200, Glyma.13G149900, Glyma.19G115600, Glyma.02G057100, Glyma.13G008000, Glyma.08G128200, Glyma.17G082200, Glyma.14G189200, Glyma.02G124900, Glyma.15G150000, Glyma.20G166000, Glyma.05G000400, Glyma.02G274600, Glyma.02G175900, Glyma.09G112100, Glyma.01G130800, Glyma.02G146000, Glyma.20G057600, Glyma.17G194300, Glyma.08G278200, Glyma.13G174100, Glyma.14G006300, Glyma.11G172600, Glyma.11G245500,
Glyma.20G210300, Glyma.15G021700, Glyma.18G152600, Glyma.15G167100, Glyma.18G293100, Glyma.13G281900, Glyma.17G187800, Glyma.19G099800, Glyma.13G163400, Glyma.20G020300, Glyma.12G034500, Glyma.13G372200, Glyma.08G077200, Glyma.01G050300, Glyma.02G236000, Glyma.12G035000, Glyma.07G037600, Glyma.09G124000, Glyma.18G207400, Glyma.17G215100, Glyma.04G079100, Glyma.04G088300, Glyma.08G332700, Glyma.09G121000, Glyma.05G229200,
Glyma.06G254100, Glyma.18G202800, Glyma.08G315700, Glyma.11G194700, Glyma.08G230900, Glyma.13G133000, Glyma.19G223300, Glyma.15G196000, Glyma.03G249600, Glyma.18G284900, Glyma.08G341200, Glyma.06G094300, Glyma.03G249900, Glyma.16G134400, Glyma.15G062800, Glyma.09G194600, Glyma.02G165600, Glyma.10G044800, Glyma.16G054200, Glyma.05G046800, Glyma.17G118300, Glyma.01G105700, Glyma.03G241200, Glyma.09G052300, Glyma.15G084600,
Glyma.10G166200, Glyma.19G173500, Glyma.14G085300, Glyma.06G231300, Glyma.01G050400, Glyma.06G263700, Glyma.14G092800, Glyma.15G168700, Glyma.09G063500, Glyma.19G262400, Glyma.09G231500, Glyma.18G189300, Glyma.15G194700, Glyma.06G102300, Glyma.06G136900, Glyma.18G153800, Glyma.06G305700, Glyma.16G195800, Glyma.12G180900, Glyma.10G113200, Glyma.08G127200, Glyma.20G161800, Glyma.11G233900, Glyma.17G226800, Glyma.13G117600,
Glyma.04G185500, Glyma.16G145700, Glyma.16G217500, Glyma.14G118700, Glyma.19G161400, Glyma.13G127500, Glyma.18G173400, Glyma.08G193800, Glyma.15G277000, Glyma.19G118900, Glyma.U040500, Glyma.05G191300, Glyma.15G069600, Glyma.04G178100, Glyma.10G136900, Glyma.03G001100, Glyma.12G150400, Glyma.02G222400, Glyma.17G213600, Glyma.12G172900, Glyma.10G244900, Glyma.05G115400, Glyma.02G244800, Glyma.20G241100, Glyma.08G005200,
Glyma.13G161900, Glyma.16G097800, Glyma.03G142700, Glyma.02G134400, Glyma.08G245800, Glyma.11G245900, Glyma.11G097900, Glyma.14G102900, Glyma.19G180900, Glyma.11G085400, Glyma.14G107100, Glyma.06G175200, Glyma.07G176300, Glyma.13G047900, Glyma.19G240700, Glyma.06G248900, Glyma.17G152300, Glyma.09G022300, Glyma.04G049900, Glyma.02G008100, Glyma.08G113100, Glyma.16G195300, Glyma.04G010100, Glyma.01G057400, Glyma.01G072000,
Glyma.18G285600, Glyma.04G245000, Glyma.19G129600, Glyma.20G004900, Glyma.10G024200, Glyma.12G037000, Glyma.04G256500, Glyma.08G311700, Glyma.10G032300, Glyma.11G011600, Glyma.17G021300, Glyma.15G044300, Glyma.03G120000, Glyma.12G219400, Glyma.04G041100, Glyma.15G143700, Glyma.02G310100, Glyma.08G183900, Glyma.03G233900, Glyma.16G189100, Glyma.08G195600, Glyma.02G276100, Glyma.17G069300, Glyma.18G118000, Glyma.05G183500,
Glyma.03G052500, Glyma.20G128600, Glyma.05G025900, Glyma.09G223400, Glyma.20G241600, Glyma.15G090300, Glyma.08G138400, Glyma.15G258800, Glyma.06G054200, Glyma.14G048400, Glyma.20G122200, Glyma.04G059400, Glyma.04G112600, Glyma.05G073700, Glyma.06G258700, Glyma.10G216900, Glyma.12G154100, Glyma.19G148300, Glyma.10G190000, Glyma.08G076700, Glyma.13G338400, Glyma.02G172600, Glyma.19G136500, Glyma.08G301900, Glyma.19G155900,
Glyma.01G038100, Glyma.04G018700, Glyma.19G043900, Glyma.20G247300, Glyma.18G042100, Glyma.13G291000, Glyma.13G047700, Glyma.13G351300, Glyma.12G046400, Glyma.13G122100, Glyma.12G216400, Glyma.14G041500, Glyma.05G122200, Glyma.06G160100, Glyma.01G066400, Glyma.10G057400, Glyma.17G135200, Glyma.13G097800, Glyma.04G153600, Glyma.10G130600, Glyma.02G074100, Glyma.18G245000, Glyma.13G044000, Glyma.18G004900, Glyma.03G202200,
Glyma.03G193300, Glyma.20G064800, Glyma.20G081400, Glyma.12G005100, Glyma.13G179200, Glyma.08G115700, Glyma.U018800, Glyma.17G178300, Glyma.01G162100, Glyma.17G118200, Glyma.11G197400, Glyma.04G063700, Glyma.20G152000, Glyma.11G124900, Glyma.04G035000, Glyma.02G159600, Glyma.17G246700, Glyma.17G187000, Glyma.17G126100, Glyma.01G075000, Glyma.10G184000, Glyma.06G023200, Glyma.13G164100, Glyma.10G262400, Glyma.20G227500,
Glyma.14G057500, Glyma.14G023800, Glyma.17G053700, Glyma.10G027600, Glyma.12G027900, Glyma.10G045300, Glyma.04G092900, Glyma.13G263500, Glyma.10G165700, Glyma.14G002600, Glyma.03G102100, Glyma.15G192100, Glyma.18G292400, Glyma.18G031700, Glyma.02G168700, Glyma.01G110600, Glyma.17G106800, Glyma.11G124100, Glyma.17G031400, Glyma.04G254400, Glyma.16G107500, Glyma.02G032800, Glyma.01G135300, Glyma.01G033200, Glyma.02G280000,
Glyma.04G079200, Glyma.08G066300, Glyma.03G236500, Glyma.08G021100, Glyma.08G278000, Glyma.09G129000, Glyma.19G073400, Glyma.20G021400, Glyma.05G042300, Glyma.04G135600, Glyma.10G140900, Glyma.18G119500, Glyma.07G098500, Glyma.05G175200, Glyma.20G174200, Glyma.12G202200, Glyma.16G042700, Glyma.17G061000, Glyma.08G354800, Glyma.15G036700, Glyma.17G018700, Glyma.16G143700, Glyma.02G060100, Glyma.12G222400, Glyma.18G100500,
Glyma.03G048400, Glyma.18G177000, Glyma.06G044700, Glyma.07G094700, Glyma.02G069000, Glyma.04G192700, Glyma.19G120400, Glyma.18G265900, Glyma.10G043700, Glyma.04G114300, Glyma.14G117200, Glyma.08G087200, Glyma.20G154500, Glyma.13G202500, Glyma.03G111000, Glyma.02G047400, Glyma.20G220800, Glyma.15G015300, Glyma.04G099000, Glyma.18G094100, Glyma.06G230700, Glyma.16G101100, Glyma.08G294100, Glyma.05G172900, Glyma.10G107400,
Glyma.13G248100, Glyma.12G215500, Glyma.17G206600, Glyma.19G093800, Glyma.06G114800, Glyma.02G120000, Glyma.09G015200, Glyma.08G286300, Glyma.20G138600, Glyma.10G154200, Glyma.06G009200, Glyma.13G307400, Glyma.05G146600, Glyma.11G127100, Glyma.08G243700, Glyma.08G174000, Glyma.19G094200, Glyma.17G204200, Glyma.09G062400, Glyma.06G100000, Glyma.17G238400, Glyma.04G138100, Glyma.10G151900, Glyma.11G081500, Glyma.12G222500,
Glyma.06G167800, Glyma.13G227900, Glyma.17G086100, Glyma.U033600, Glyma.10G257700, Glyma.19G148800, Glyma.20G036000, Glyma.08G324700, Glyma.05G137000, Glyma.11G010800, Glyma.14G048300, Glyma.16G007000, Glyma.15G153900, Glyma.08G016400, Glyma.09G193200, Glyma.15G097500, Glyma.05G043600, Glyma.10G077600, Glyma.20G048600, Glyma.09G123800, Glyma.04G061900, Glyma.03G080400, Glyma.05G098200, Glyma.18G045100, Glyma.04G045600,
Glyma.19G065600, Glyma.U031300, Glyma.20G154900, Glyma.09G067500, Glyma.16G008800, Glyma.18G128400, Glyma.02G012900, Glyma.08G298600, Glyma.14G118800, Glyma.18G289100, Glyma.03G200400, Glyma.16G160600, Glyma.10G235400, Glyma.04G080400, Glyma.05G157700, Glyma.02G106700, Glyma.17G184000, Glyma.07G127800, Glyma.19G171500, Glyma.20G103800, Glyma.07G199800, Glyma.19G092700, Glyma.05G025100, Glyma.14G204500, Glyma.07G033400,
Glyma.19G248200, Glyma.16G055200, Glyma.17G074000, Glyma.03G042600, Glyma.13G153100, Glyma.18G265700, Glyma.14G075400, Glyma.05G244900, Glyma.16G023900, Glyma.12G218000, Glyma.16G181800, Glyma.07G166700, Glyma.20G076300, Glyma.02G009400, Glyma.08G351800, Glyma.07G220000, Glyma.18G164100, Glyma.13G105700, Glyma.07G182100, Glyma.U018900, Glyma.05G191500, Glyma.07G133500, Glyma.10G178200, Glyma.07G243200, Glyma.18G116100,
Glyma.09G059600, Glyma.14G005300, Glyma.16G169500, Glyma.01G072900, Glyma.11G241300, Glyma.15G076800, Glyma.17G193500, Glyma.10G233200, Glyma.06G255800, Glyma.19G043300, Glyma.18G025700, Glyma.14G114700, Glyma.09G045600, Glyma.08G274100, Glyma.19G133700, Glyma.17G194900, Glyma.11G036000, Glyma.06G186900, Glyma.06G285700, Glyma.11G163400, Glyma.07G063500, Glyma.11G004300, Glyma.06G314900, Glyma.17G107500, Glyma.09G270300,
Glyma.15G083800, Glyma.10G128400, Glyma.04G103900, Glyma.13G107900, Glyma.08G341100, Glyma.18G231500, Glyma.13G189400, Glyma.16G025700, Glyma.14G211200, Glyma.11G214500, Glyma.15G021600, Glyma.17G230700, Glyma.15G203600, Glyma.05G026700, Glyma.10G178500, Glyma.15G021800, Glyma.20G188700, Glyma.12G011400, Glyma.03G128300, Glyma.07G073500, Glyma.11G085200, Glyma.07G086800, Glyma.02G186100, Glyma.19G070900, Glyma.08G339500,
Glyma.14G171600, Glyma.07G072600, Glyma.14G026600, Glyma.04G051700, Glyma.19G094800, Glyma.10G162100, Glyma.17G072700, Glyma.14G156800, Glyma.19G180600, Glyma.15G010200, Glyma.15G159500, Glyma.15G050500, Glyma.10G061100, Glyma.08G018300, Glyma.05G213700, Glyma.09G161200, Glyma.04G204800, Glyma.11G154400, Glyma.01G134800, Glyma.09G181900, Glyma.11G010500, Glyma.11G253300, Glyma.06G165200, Glyma.20G070800, Glyma.15G176100,
Glyma.08G104600, Glyma.05G149200, Glyma.13G108400, Glyma.08G265800, Glyma.06G206900, Glyma.10G165600, Glyma.01G146100, Glyma.02G271900, Glyma.10G205200, Glyma.14G129400, Glyma.02G093200, Glyma.18G243100, Glyma.20G104700, Glyma.08G055900, Glyma.09G018500, Glyma.18G247100, Glyma.15G213900, Glyma.06G296400, Glyma.17G137700, Glyma.06G053300, Glyma.02G296200, Glyma.17G065300, Glyma.13G096300, Glyma.08G123800, Glyma.08G363000,
Glyma.14G171500, Glyma.08G034500, Glyma.08G264100, Glyma.10G024500, Glyma.20G067700, Glyma.17G222800, Glyma.18G173200, Glyma.07G197100, Glyma.06G050800, Glyma.20G082200, Glyma.U007500, Glyma.10G284300, Glyma.08G011300, Glyma.18G140500, Glyma.13G206900, Glyma.01G193800, Glyma.12G193800, Glyma.02G212900, Glyma.14G111000, Glyma.02G240300, Glyma.15G210000, Glyma.19G037800, Glyma.20G019500, Glyma.15G177100, Glyma.01G174300,
Glyma.15G231600, Glyma.02G104700, Glyma.10G272000, Glyma.04G092400, Glyma.01G126700, Glyma.01G071300, Glyma.05G021800, Glyma.12G035100, Glyma.14G189400, Glyma.07G226200, Glyma.03G205600, Glyma.14G034800, Glyma.06G181000, Glyma.03G067900, Glyma.10G114700, Glyma.05G190100, Glyma.11G123200, Glyma.03G002800, Glyma.05G082700, Glyma.19G192900, Glyma.18G056200, Glyma.17G043200, Glyma.19G040800, Glyma.20G202700, Glyma.10G288000,
Glyma.17G078100, Glyma.02G242200, Glyma.13G132500, Glyma.05G196300, Glyma.08G207900, Glyma.07G166400, Glyma.16G135400, Glyma.05G129800, Glyma.14G061900, Glyma.04G245200, Glyma.07G264400, Glyma.07G099900, Glyma.04G094600, Glyma.04G050800, Glyma.03G218400, Glyma.07G183500, Glyma.20G138400, Glyma.18G030500, Glyma.20G052100, Glyma.09G282200, Glyma.08G277900, Glyma.08G349000, Glyma.13G091000, Glyma.19G170000, Glyma.16G043700,
Glyma.05G065200, Glyma.06G111800, Glyma.19G221800, Glyma.10G110600, Glyma.14G176100, Glyma.04G103800, Glyma.09G035100, Glyma.18G266400, Glyma.18G024700, Glyma.20G074600, Glyma.01G160800, Glyma.15G211800, Glyma.04G084200, Glyma.06G316000, Glyma.13G231600, Glyma.07G007100, Glyma.20G200000, Glyma.18G196800, Glyma.15G017000, Glyma.14G018600, Glyma.06G125000, Glyma.12G189700, Glyma.02G112500, Glyma.07G109200, Glyma.03G067700,
Glyma.06G146600, Glyma.14G205600, Glyma.17G100200, Glyma.17G064100, Glyma.06G060400, Glyma.13G345300, Glyma.11G037800, Glyma.05G124900, Glyma.13G364200, Glyma.18G287900, Glyma.07G084400, Glyma.17G164100, Glyma.16G115800, Glyma.18G069700, Glyma.20G146300, Glyma.16G204600, Glyma.06G315600, Glyma.10G020400, Glyma.13G334800, Glyma.20G031800, Glyma.19G203100, Glyma.18G160900, Glyma.13G034700, Glyma.17G093600, Glyma.06G258600,
Glyma.19G111700, Glyma.04G025600, Glyma.20G203500, Glyma.11G064400, Glyma.12G195600, Glyma.14G152700, Glyma.20G173200, Glyma.09G066000, Glyma.02G087300, Glyma.20G052500, Glyma.06G035200, Glyma.14G167200, Glyma.18G117700, Glyma.03G189700, Glyma.01G121600, Glyma.06G157400, Glyma.15G031900, Glyma.05G229400, Glyma.06G289200, Glyma.15G177300, Glyma.12G160200, Glyma.06G159500, Glyma.18G095600, Glyma.07G086400, Glyma.20G207500,
Glyma.08G269700, Glyma.06G309800, Glyma.07G191200, Glyma.01G232100, Glyma.20G126800, Glyma.10G035700, Glyma.07G010900, Glyma.13G245000, Glyma.04G108300, Glyma.17G028900
